MapMan bin: Solute transport > carrier-mediated transport > MFS superfamily > DHA-1 family > phosphate transporter (PHT5)
Species: Vaccinium macrocarpon
Database: MapMan bin assignment (PLAZA 5.0)
Identifier: 24.2.2.2.3
Parent bin: Solute transport > carrier-mediated transport > MFS superfamily > DHA-1 family

Genes assigned to this bin (2):
- vmacro13345
- vmacro14007
